Organism: Lupinus albus
Source: MapMan bin assignment (PLAZA 5.0)

Genes assigned to this bin (7):
Lalb_Chr16g0392381, Lalb_Chr23g0266031, Lalb_Chr11g0064221, Lalb_Chr05g0228221, Lalb_Chr08g0246271, Lalb_Chr05g0228211, Lalb_Chr23g0269231

MapMan bin: Redox homeostasis > thiol-based redox regulation > thioredoxin activities > nucleoredoxin
Identifier: 10.4.3.8
Parent bin: Redox homeostasis > thiol-based redox regulation > thioredoxin activities
